Organism: Streptococcus henryi. Proteins placed by automatic annotation (unreviewed entries).

Other members. Genes: SAMN02910293_01629 (A0A1G6CIW4), SAMN02910293_02339 (A0A1G6DQ63)

Pathway: dTDP-L-rhamnose biosynthesis (carbohydrate biosynthesis) in Streptococcus henryi.
